Organism: Brachyspira pilosicoli P43/6/78. Proteins placed by automatic annotation (unreviewed entries).

Sub-pathway: 3-deoxy-D-manno-octulosonate from D-ribulose 5-phosphate
Step 2 of 3: 3-deoxy-8-phosphooctulonate synthase (EC 2.5.1.55). Genes: BPP43_03455 (A0A3B6VXH3)
  D-arabinose 5-phosphate + phosphoenolpyruvate + H2O = 3-deoxy-alpha-D-manno-2-octulosonate-8-phosphate + phosphate [RHEA:14053]

Pathway: 3-deoxy-D-manno-octulosonate biosynthesis (carbohydrate biosynthesis) in Brachyspira pilosicoli P43/6/78.
